Gut microbiome atlas model msp_1252: Fructose and mannose metabolism
Organism: unclassified RF39 Mollicutes (metagenomic species pangenome msp_1252)
5 reactions.
The model file names no subsystems; reactions are grouped by the subsystem or pathway that their identifiers have in BiGG, VMH, KEGG or MetaCyc, so a group may be only a fragment of its pathway.

1. L-Fuculose-1-phosphate lactaldehyde-lyase (rxn01620), EC 4.1.2.17
   L-Fuculose1-phosphate <-> Glycerone-phosphate + L-Lactaldehyde  (cytosol)

2. D-Fructose 1-phosphate D-glyceraldehyde-3-phosphate-lyase (rxn01870), EC 4.1.2.13
   D-fructose-1-phosphate -> Glycerone-phosphate + D-Glyceraldehyde  (cytosol)

3. Protein-N(pai)-phosphohistidine:sugar N(pai)-phosphotransferase (rxn06201), EC 2.7.1.69
   H+ + D-Mannose + Protein N-pros-phosphohistidine -> D-mannose-6-phosphate + Protein histidine  (cytosol)

4. D-Mannose 6-phosphate 1,6-phosphomutase (rxn01329), EC 5.4.2.8
   D-mannose-6-phosphate <-> D-Mannose1-phosphate  (cytosol)

5. GTP:alpha-D-mannose-1-phosphate guanylyltransferase (rxn00641), EC 2.7.7.13
   GTP + D-Mannose1-phosphate <-> PPi + GDP-mannose  (cytosol)